One subsystem of AGORA2 Methylobacterium radiotolerans JCM 2831, a genome-scale metabolic model of Methylobacterium radiotolerans JCM 2831, version 2.01: 16 reactions and 13 genes.
Reactions are grouped by the subsystem they have in other AGORA2 strains.

1. 1-deoxy-D-xylulose 5-phosphate synthase, EC 4.1.3.37
   Glyceraldehyde 3-phosphate + H+ + Pyruvate -> CO2 + 1-deoxy-D-xylulose 5-phosphate  (cytoplasm)
   Genes: 426355.14.3534.peg or 426355.14.4086.peg

2. 1-deoxy-D-xylulose reductoisomerase, reversible, EC 1.1.1.267
   1-deoxy-D-xylulose 5-phosphate + H+ + NADPH <-> 2-C-methyl-D-erythritol 4-phosphate + NADP+  (cytoplasm)
   Genes: g.1428.peg.2972

3. 2-C-methyl-D-erythritol 4-phosphate cytidylyltransferase, EC 2.7.7.60
   2-C-methyl-D-erythritol 4-phosphate + CTP + H+ -> 4-(cytidine 5-diphospho)-2-C-methyl-D-erythritol + Diphosphate  (cytoplasm)
   Genes: g.1428.peg.1201

4. 4-(cytidine 5-diphospho)-2-C-methyl-D-erythritol kinase, EC 2.7.1.148
   4-(cytidine 5-diphospho)-2-C-methyl-D-erythritol + ATP -> 2-phospho-4-(cytidine 5-diphospho)-2-C-methyl-D-erythritol + ADP + H+  (cytoplasm)
   Genes: g.1428.peg.4363

5. 2-C-methyl-D-erythritol 2,4-cyclodiphosphate synthase, EC 4.6.1.12
   2-phospho-4-(cytidine 5-diphospho)-2-C-methyl-D-erythritol -> 2-C-methyl-D-erythritol 2,4-cyclodiphosphate + CMP  (cytoplasm)
   Genes: g.1428.peg.1201 or g.1428.peg.4477 or g.1428.peg.5215

6. 2C-methyl-D-erythritol 2,4 cyclodiphosphate dehydratase, EC 1.17.7.1
   2-C-methyl-D-erythritol 2,4-cyclodiphosphate + NADH -> 1-hydroxy-2-methyl-2-(E)-butenyl 4-diphosphate + H2O + NAD+  (cytoplasm)
   Genes: g.1428.peg.3920

7. 1-hydroxy-2-methyl-2-(E)-butenyl 4-diphosphate reductase (dmpp), EC 1.17.1.2
   1-hydroxy-2-methyl-2-(E)-butenyl 4-diphosphate + H+ + NADH -> Dimethylallyl diphosphate + H2O + NAD+  (cytoplasm)
   Genes: g.1428.peg.3218

8. 4-hydroxy-3-methylbut-2-enyl diphosphate reductase (NADP), reversible, EC 1.17.1.2
   1-hydroxy-2-methyl-2-(E)-butenyl 4-diphosphate + H+ + NADPH <-> Dimethylallyl diphosphate + H2O + NADP+  (cytoplasm)
   Genes: g.1428.peg.3218

9. 1-hydroxy-2-methyl-2-(E)-butenyl 4-diphosphate reductase (ipdp), EC 1.17.1.2
   1-hydroxy-2-methyl-2-(E)-butenyl 4-diphosphate + H+ + NADH -> H2O + Isopentenyl diphosphate + NAD+  (cytoplasm)
   Genes: g.1428.peg.3218

10. all-trans-Heptaprenyltransferase, EC 2.5.1.90
   all-trans-Heptaprenyl diphosphate + Isopentenyl diphosphate -> all-trans-Octaprenyl diphosphate + Diphosphate  (cytoplasm)

11. trans-hexaprenyltranstransferase, EC 2.5.1.30
   all-trans-Hexaprenyl diphosphate + Isopentenyl diphosphate -> all-trans-Heptaprenyl diphosphate + Diphosphate  (cytoplasm)

12. Hexaprenyl-pyrophosphate-synthase, EC 2.5.1.83
   Farnesyl diphosphate + 3 Isopentenyl diphosphate -> all-trans-Hexaprenyl diphosphate + 3 Diphosphate  (cytoplasm)

13. isopentenyl-diphosphateNAD(P)+ oxidoreductase, EC 1.17.1.2
   1-hydroxy-2-methyl-2-(E)-butenyl 4-diphosphate + H+ + NADPH -> H2O + Isopentenyl diphosphate + NADP+  (cytoplasm)
   Genes: g.1428.peg.3218

14. geranylgeranyltransferase, EC 2.5.1.32
   2 2-trans,6-trans,10-trans-geranylgeranyl diphosphate(3-) <-> Prephytoene diphosphate + Diphosphate  (cytoplasm)
   Genes: g.1428.peg.1605 or g.1428.peg.4091 or g.1428.peg.2237 or g.1428.peg.4567

15. geranylgeranyltransferase, EC 2.5.1.32
   Prephytoene diphosphate <-> Phytoene + Diphosphate  (cytoplasm)
   Genes: g.1428.peg.4091 or g.1428.peg.1605 or g.1428.peg.2237 or g.1428.peg.4567

16. geranylgeranyltransferase, EC 2.5.1.32
   Prephytoene diphosphate <-> 15-cis-Phytoene + Diphosphate  (cytoplasm)
   Genes: g.1428.peg.1605 or g.1428.peg.4091 or g.1428.peg.4567 or g.1428.peg.2237

Subsystem: Terpenoid backbone biosynthesis